# beta-Alanine metabolism - Clostridium perfringens ATCC 13124
KEGG pathway cpf00410
Organism: Clostridium perfringens ATCC 13124 (Prokaryotes > Bacteria > Clostridia > Clostridium)
The steps and any description are KEGG's general ones. This genome's genes are matched to them by orthology.
Class: Metabolism > Metabolism of other amino acids

Reactions:
  Propanoyl-CoA <=> Propenoyl-CoA. Electron-transferring flavoprotein + Propanoyl-CoA <=> Reduced electron-transferring flavoprotein + Propenoyl-CoA (R04432, EC 1.3.8.1). Catalysed by butyryl-CoA dehydrogenase: CPF_0092, bcd (CPF_2584).
  L-Aspartate => beta-Alanine. L-Aspartate <=> beta-Alanine + CO2 (R00489, EC 4.1.1.15). Catalysed by glutamate decarboxylase: CPF_2315.
  3-Aminopropanal => beta-Alanine. 3-Aminopropanal + NAD+ + H2O <=> beta-Alanine + NADH + H+ (R00904, EC 1.2.1.3). Catalysed by aldehyde dehydrogenase (NAD+): CPF_2610.
  4-Aminobutyraldehyde => 4-Aminobutanoate. 4-Aminobutyraldehyde + NAD+ + H2O <=> 4-Aminobutanoate + NADH + H+ (R02549, EC 1.2.1.3). Catalysed by aldehyde dehydrogenase (NAD+): CPF_2610.
